One subsystem of AGORA2 Bacillus velezensis L H15, a genome-scale metabolic model of Bacillus velezensis L H15, version 2.01: 176 reactions and 115 genes.

1. Demand for ATP, Cytosolic
   ATP + H2O => ADP + H+ + phosphate  (cytosol)

2. DNA replication
   => DNA replication  (cytosol)
   Genes: (Bacillus_velezensis_L_H15__.RAST.CDS.1701 or Bacillus_velezensis_L_H15__.RAST.CDS.2717) and Bacillus_velezensis_L_H15__.RAST.CDS.2747 and Bacillus_velezensis_L_H15__.RAST.CDS.3928 and Bacillus_velezensis_L_H15__.RAST.CDS.3933 and Bacillus_velezensis_L_H15__.RAST.CDS.26 and unknown gene and Bacillus_velezensis_L_H15__.RAST.CDS.3927 and Bacillus_velezensis_L_H15__.RAST.CDS.2485 and Bacillus_velezensis_L_H15__.RAST.CDS.642 and Bacillus_velezensis_L_H15__.RAST.CDS.641 and Bacillus_velezensis_L_H15__.RAST.CDS.2228 and Bacillus_velezensis_L_H15__.RAST.CDS.2450 and (Bacillus_velezensis_L_H15__.RAST.CDS.3465 or Bacillus_velezensis_L_H15__.RAST.CDS.3908) and Bacillus_velezensis_L_H15__.RAST.CDS.14 and Bacillus_velezensis_L_H15__.RAST.CDS.1556 and Bacillus_velezensis_L_H15__.RAST.CDS.1579 and Bacillus_velezensis_L_H15__.RAST.CDS.2227 and Bacillus_velezensis_L_H15__.RAST.CDS.1858 and Bacillus_velezensis_L_H15__.RAST.CDS.1857 and Bacillus_velezensis_L_H15__.RAST.CDS.2186 and Bacillus_velezensis_L_H15__.RAST.CDS.2051 and Bacillus_velezensis_L_H15__.RAST.CDS.1597 and Bacillus_velezensis_L_H15__.RAST.CDS.3932

3. Protein biosynthesis
   => Protein biosynthesis  (cytosol)
   Genes: Bacillus_velezensis_L_H15__.RAST.CDS.2484 and (Bacillus_velezensis_L_H15__.RAST.CDS.2714 or Bacillus_velezensis_L_H15__.RAST.CDS.1928) and Bacillus_velezensis_L_H15__.RAST.CDS.137 and Bacillus_velezensis_L_H15__.RAST.CDS.2572 and Bacillus_velezensis_L_H15__.RAST.CDS.116 and Bacillus_velezensis_L_H15__.RAST.CDS.1492 and Bacillus_velezensis_L_H15__.RAST.CDS.130 and Bacillus_velezensis_L_H15__.RAST.CDS.3570 and Bacillus_velezensis_L_H15__.RAST.CDS.102 and Bacillus_velezensis_L_H15__.RAST.CDS.138 and Bacillus_velezensis_L_H15__.RAST.CDS.2684 and Bacillus_velezensis_L_H15__.RAST.CDS.115 and Bacillus_velezensis_L_H15__.RAST.CDS.113 and Bacillus_velezensis_L_H15__.RAST.CDS.1525 and Bacillus_velezensis_L_H15__.RAST.CDS.120 and Bacillus_velezensis_L_H15__.RAST.CDS.129 and Bacillus_velezensis_L_H15__.RAST.CDS.2573 and Bacillus_velezensis_L_H15__.RAST.CDS.107 and Bacillus_velezensis_L_H15__.RAST.CDS.131 and Bacillus_velezensis_L_H15__.RAST.CDS.649 and Bacillus_velezensis_L_H15__.RAST.CDS.2609 and unknown gene and Bacillus_velezensis_L_H15__.RAST.CDS.100 and Bacillus_velezensis_L_H15__.RAST.CDS.1558 and Bacillus_velezensis_L_H15__.RAST.CDS.121 and Bacillus_velezensis_L_H15__.RAST.CDS.6 and unknown gene and Bacillus_velezensis_L_H15__.RAST.CDS.128 and Bacillus_velezensis_L_H15__.RAST.CDS.123 and Bacillus_velezensis_L_H15__.RAST.CDS.2454 and Bacillus_velezensis_L_H15__.RAST.CDS.1654 and Bacillus_velezensis_L_H15__.RAST.CDS.2792 and Bacillus_velezensis_L_H15__.RAST.CDS.112 and Bacillus_velezensis_L_H15__.RAST.CDS.1589 and Bacillus_velezensis_L_H15__.RAST.CDS.1635 and Bacillus_velezensis_L_H15__.RAST.CDS.2685 and Bacillus_velezensis_L_H15__.RAST.CDS.647 and Bacillus_velezensis_L_H15__.RAST.CDS.1567 and Bacillus_velezensis_L_H15__.RAST.CDS.141 and Bacillus_velezensis_L_H15__.RAST.CDS.124 and (Bacillus_velezensis_L_H15__.RAST.CDS.126 or Bacillus_velezensis_L_H15__.RAST.CDS.839) and (Bacillus_velezensis_L_H15__.RAST.CDS.2421 or Bacillus_velezensis_L_H15__.RAST.CDS.2308 or Bacillus_velezensis_L_H15__.RAST.CDS.96) and Bacillus_velezensis_L_H15__.RAST.CDS.2707 and Bacillus_velezensis_L_H15__.RAST.CDS.117 and Bacillus_velezensis_L_H15__.RAST.CDS.89 and Bacillus_velezensis_L_H15__.RAST.CDS.648 and Bacillus_velezensis_L_H15__.RAST.CDS.2779 and Bacillus_velezensis_L_H15__.RAST.CDS.2840 and Bacillus_velezensis_L_H15__.RAST.CDS.2556 and Bacillus_velezensis_L_H15__.RAST.CDS.146 and Bacillus_velezensis_L_H15__.RAST.CDS.118 and Bacillus_velezensis_L_H15__.RAST.CDS.91 and Bacillus_velezensis_L_H15__.RAST.CDS.108 and Bacillus_velezensis_L_H15__.RAST.CDS.119 and Bacillus_velezensis_L_H15__.RAST.CDS.3909 and Bacillus_velezensis_L_H15__.RAST.CDS.63 and Bacillus_velezensis_L_H15__.RAST.CDS.3907 and Bacillus_velezensis_L_H15__.RAST.CDS.1584 and Bacillus_velezensis_L_H15__.RAST.CDS.122 and Bacillus_velezensis_L_H15__.RAST.CDS.2622 and Bacillus_velezensis_L_H15__.RAST.CDS.114 and Bacillus_velezensis_L_H15__.RAST.CDS.132 and Bacillus_velezensis_L_H15__.RAST.CDS.147 and Bacillus_velezensis_L_H15__.RAST.CDS.127 and Bacillus_velezensis_L_H15__.RAST.CDS.78 and Bacillus_velezensis_L_H15__.RAST.CDS.1089 and Bacillus_velezensis_L_H15__.RAST.CDS.33 and Bacillus_velezensis_L_H15__.RAST.CDS.2470 and Bacillus_velezensis_L_H15__.RAST.CDS.2455 and (Bacillus_velezensis_L_H15__.RAST.CDS.2883 or Bacillus_velezensis_L_H15__.RAST.CDS.3543) and Bacillus_velezensis_L_H15__.RAST.CDS.139 and Bacillus_velezensis_L_H15__.RAST.CDS.3871 and Bacillus_velezensis_L_H15__.RAST.CDS.2142 and Bacillus_velezensis_L_H15__.RAST.CDS.2706 and Bacillus_velezensis_L_H15__.RAST.CDS.101 and Bacillus_velezensis_L_H15__.RAST.CDS.125 and Bacillus_velezensis_L_H15__.RAST.CDS.2607

4. RNA transcription
   => RNA transcription  (cytosol)
   Genes: Bacillus_velezensis_L_H15__.RAST.CDS.2151 and Bacillus_velezensis_L_H15__.RAST.CDS.3925 and Bacillus_velezensis_L_H15__.RAST.CDS.140 and Bacillus_velezensis_L_H15__.RAST.CDS.2449 and Bacillus_velezensis_L_H15__.RAST.CDS.1646 and unknown gene and Bacillus_velezensis_L_H15__.RAST.CDS.104 and Bacillus_velezensis_L_H15__.RAST.CDS.105 and Bacillus_velezensis_L_H15__.RAST.CDS.1588 and unknown gene and Bacillus_velezensis_L_H15__.RAST.CDS.3856 and Bacillus_velezensis_L_H15__.RAST.CDS.3855 and Bacillus_velezensis_L_H15__.RAST.CDS.1578

Boundary reactions, cytosol, leaves the system: 2-(Hydroxymethyl)phenol; 4-Hydroxy-benzyl alcohol; 5-deoxyribose; 5-Methylthio-D-ribose; Hydroquinone; Biotin.

Boundary reactions, cytosol, both ways: 4,5-dihydroxy-2,3-pentanedione; Produced biomass; Peptidoglycan polymer (n-1 subunits).

Boundary reactions, extracellular space, both ways: meso-2,6-Diaminoheptanedioate; (3,4-dihydroxyphenyl)acetate; 3-Hydroxyphenylacetate; 4-Aminobutanoate; L-cysteate(1-); Tyr-194 of apo-glycogenin protein (primer for glycogen synthesis); Acetate; Acetaldehyde; N-acetyl-D-glucosamine; (R)-Acetoin; Adenosylcobalamin; 2-Oxoglutarate; D-alanine; L-alanine; L-alanyl-L-aspartate; L-alanyl-L-glutamine; L-alanyl-L-glutamate; L-alanylglycine; L-alanyl-L-histidine; L-alanyl-L-leucine; L-alanyl-L-threonine; Allantoin; L-arabinose; Arabinotriose; Arbutin; L-arginine; Arsenobetaine; L-asparagine; arsenite; arsenate; L-aspartate; (R)-3-hydroxybutyrate; Biotin; butanesulfonate; benzoate; Benzamide; calcium(2+); Cob(I)alamin; Cob(II)alamin; Cadmium; cellobiose; L-cysteinylglycine; Choline; Choline sulfate; Citrate; Chloride; Carbon dioxide; Co2+; L-Carnitine; chromate; cytosine; crotonobetaine; Cu2+; Dextrin; 2-deoxy-D-ribose; ethanesulfonate; Ethanol; Fe2+; Fe3+; Ferrichrome; Formate; D-Fructose; Fumarate; D-Galactose; D-Galactonate; galactitol; D-Galacturonate; D-Glucosamine; gamma-butyrobetaine; glycolaldehyde; D-glucose; D-glucuronate; L-glutamine; L-glutamate; Glycine; Glycyl-L-asparagine; Glycyl-L-aspartate; glycine betaine; Glycerol; Glycerol 3-phosphate; Gly-Cys; Glycyl-L-glutamine; Glycyl-L-glutamate; glycogen, structure 2 (glycogenin-1,6-{7[1,4-Glc], 4[1,4-Glc]}); glycogen, structure 4 (glycogenin-1,6-{2[1,4-Glc], [1,4-Glc]}); glycogen, structure 5 (glycogenin-2[1,4-Glc]); Glycylleucine; Glycyl-L-methionine; Glycylphenylalanine; Glycylproline; Glycyl-L-tyrosine; proton; Water; Hydrogen sulfide; hexanesulfonate; Hg2+; L-histidine; Hypoxanthine; L-isoleucine; myo-inositol; Isethionic acid; potassium; L-lactate; Lactose; L-leucine; L-lysine; L-malate; Maltose; Maltohexaose; maltotriose; D-Mannose; mannotriose (beta-1,4); Melibiose; methanol; D-Methionine; L-methionine; L-methionyl-L-alanine; L-methionine-R-sulfoxide; L-Methionine Sulfoxide; magnesium; Mn2+; D-Mannitol; Molybdate; 3-(n-Morpholino)Propanesulfonic Acid; methanesulfonate; Sodium; Ammonium; O2; octadecanoate (n-C18:0); Ornithine; oxalate(2-); Lead; Protoheme; hydrogenphosphate; Diphosphate; Phenylpropanoate; L-proline; Raffinose; D-ribose; Riboflavin; Salicin; D-glucitol; L-Sorbitol (iMM904); D-serine; L-serine; sulfate; starch, structure 1 (1,6-{7[1,4-Glc], 4[1,4-Glc]}); starch, structure 2 (1,6-{2[1,4-Glc], [1,4-Glc]}); Stachyose; Succinate.

Boundary reactions, extracellular space, both ways: Sucrose; sulfoacetate; Taurine; Thiamin; trimethylamine; Trehalose; L-tryptophan; thiosulfate(2-); uracil; L-valine; Xanthine; aldehydo-D-xylose; Zinc.

Subsystem: Exchange/demand reaction